# Apoptosis - multiple species - Muntiacus reevesi (Reeves' muntjac)
KEGG pathway mree04215
Organism: Muntiacus reevesi (Reeves' muntjac) (Eukaryotes > Animals > Mammals > Artiodactyla)
Projected from a reference pathway through KEGG orthologs, so not all of it need apply to this organism.
Class: Cellular Processes > Cell growth and death

Apoptosis is an evolutionarily conserved process used by multicellular organisms to developmentally regulate cell number or to eliminate cells that are potentially detrimental to the organism. The major players are caspases, caspase inhibitors, members of the Bcl-2 family of pro- and anti-apoptotic proteins and adaptors of the Ced-4/APAF-1 type. Mammals, by comparison with Caenorhabditis and Drosophila, exhibit highly complex extrinsic and intrinsic pathways for apoptosis induction. However, recent analyses of whole genome sequences from cnidarians (e.g. Hydra) suggest that the caspase and Bcl-2 families were already highly complex in cnidarians and that Caenorhabditis and Drosophila lost many of the genes involved in apoptosis.

[Interactions and regulation (reference wiring, genes placed by orthology)]
TNFRSF1A activates FADD.
FADD activates CASP8.
CASP8 activates CASP7.
BID group (BID, BCL2L11, PMAIP1, BBC3) inhibits BCL2/136157257 [BCL2L1]/136164036 [BCL2L1].
BCL2/136157257 [BCL2L1]/136164036 [BCL2L1] inhibits BAX and BAK1.
DIABLO inhibits BIRC3/BIRC2/XIAP.
BIRC3/BIRC2/XIAP inhibits CASP9, CASP7 and CASP3.
CASP9 activates CASP7 and CASP3.
HTRA2 inhibits BIRC3/BIRC2/XIAP.
136149628 [SEPT4] inhibits BIRC3/BIRC2/XIAP.
APAF1 activates CASP9.
MAPK10/MAPK9/MAPK8 indirectly activates APAF1.
BIRC7 inhibits CASP7.
NGFR activates FADD.
136157257 [BCL2L1]/136164036 [BCL2L1] inhibits BAK1.

[Genes]
APAF1 (136169534): apoptotic protease-activating factor [K02084]
BAX (136158867): apoptosis regulator BAX [K02159]
BCL2 (136166516): apoptosis regulator Bcl-2 [K02161]
CASP3 (136176683): caspase 3 [K02187; EC 3.4.22.56]
FADD (136169833): FAS-associated death domain protein [K02373]
BOK (136155471): Bcl-2-related ovarian killer protein [K02561]
NGFR (136149475): tumor necrosis factor receptor superfamily member 16 [K02583]
TNFRSF1A (136173123): tumor necrosis factor receptor superfamily member 1A [K03158]
CASP7 (136158323): caspase 7 [K04397; EC 3.4.22.60]
CASP8 (136164999): caspase 8 [K04398; EC 3.4.22.61]
CASP9 (136168501): caspase 9 [K04399; EC 3.4.22.62]
MAPK10 (136152807): mitogen-activated protein kinase 8/9/10 (c-Jun N-terminal kinase) [K04440; EC 2.7.11.24]
MAPK9 (136155485): mitogen-activated protein kinase 8/9/10 (c-Jun N-terminal kinase) [K04440; EC 2.7.11.24]
MAPK8 (136159918): mitogen-activated protein kinase 8/9/10 (c-Jun N-terminal kinase) [K04440; EC 2.7.11.24]
136157257: bcl-2-like protein 1 [K04570]
136164036: bcl-2-like protein 1 [K04570]
XIAP (136153339): E3 ubiquitin-protein ligase XIAP [K04725; EC 2.3.2.27]
BID (136173622): BH3 interacting domain death agonist [K04726]
BECN1 (136149328): beclin [K08334]
BECN2 (136169906): beclin [K08334]
HTRA2 (136164533): HtrA serine peptidase 2 [K08669; EC 3.4.21.108]
PMAIP1 (136167684): phorbol-12-myristate-13-acetate-induced protein 1 [K10131]
BBC3 (136158839): Bcl-2-binding component 3 [K10132]
DIABLO (136145917): diablo [K10522]
BIRC6 (136164475): baculoviral IAP repeat-containing protein 6 (apollon) [K10586; EC 2.3.2.23]
BAK1 (136151675): Bcl-2 homologous antagonist/killer [K14021]
BIRC3 (136174098): baculoviral IAP repeat-containing protein 2/3 [K16060]
BIRC2 (136174355): baculoviral IAP repeat-containing protein 2/3 [K16060]
BIRC7 (136157905): baculoviral IAP repeat-containing protein 7/8 [K16061]
BCL2L11 (136164615): Bcl-2-like protein 11 [K16341]
136149628: septin 4 [K16943]
